Pathway: Sphingolipid metabolism - Pseudoalteromonas nigrifaciens
KEGG pathway png00600
Organism: Pseudoalteromonas nigrifaciens (Prokaryotes > Bacteria > other Gammaproteobacteria > Pseudoalteromonas)
Derived from the reference map by orthology, which does not show that the pathway is active here.
Class: Metabolism > Lipid metabolism

Reactions:
- Digalactosylceramide => Galactosylceramide. Digalactosylceramide + H2O <=> Galactosylceramide + D-Galactose (R04019, EC 3.2.1.22). Catalysed by alpha-galactosidase: rafA (PNIG_p0037).
- Lactosylceramide => Glucosylceramide. Lactosylceramide + H2O <=> Glucosylceramide + D-Galactose (R03355, EC 3.2.1.23). Catalysed by beta-galactosidase: lacZ (PNIG_p0044).
- alpha-D-Galactosyl-(1->4)-beta-D-galactosyl-(1->4)-beta-D-glucosyl-(1<->1)-ceramide => Lactosylceramide. alpha-D-Galactosyl-(1->4)-beta-D-galactosyl-(1->4)-beta-D-glucosyl-(1<->1)-ceramide + H2O <=> D-Galactose + Lactosylceramide (R03618, EC 3.2.1.22). Catalysed by alpha-galactosidase: rafA.
